Organism: Mus musculus (translated from human by orthology)
Modification: phosphorylation
Evidence: text mining, prediction, high-throughput screens or automatic expansion of pathway diagrams; not curated as such by hand; the effect may be indirect

Proteins and sites reported downstream:
- Rela: Ser534 [REACH; PMID 26870992]; Ser538 [REACH; PMID 26870992]

Upstream protein: Hnf4a
Protein name: Hepatocyte nuclear factor 4-alpha